Organism: Cucumis sativus L.
Source: MapMan bin assignment (PLAZA 5.0)

Genes assigned to this bin (7):
CsaV3_5G031620, CsaV3_6G049600, CsaV3_1G018370, CsaV3_2G004100, CsaV3_6G049590, CsaV3_1G030310, CsaV3_2G012220

MapMan bin: Solute transport > carrier-mediated transport > nucleoside transporter (ENT)
Identifier: 24.2.16
Parent bin: Solute transport > carrier-mediated transport
